IMP biosynthesis via salvage pathway in Cellulomonas biazotea

Class: Purine metabolism. Proteins placed by automatic annotation (unreviewed entries).

Sub-pathway: IMP from hypoxanthine
Step 1 of 1: hypoxanthine phosphoribosyltransferase (EC 2.4.2.8). Genes: CBZ_17220 (A0A402DRF5)
  GMP + diphosphate = guanine + 5-phospho-alpha-D-ribose 1-diphosphate [RHEA:25424]
  IMP + diphosphate = hypoxanthine + 5-phospho-alpha-D-ribose 1-diphosphate [RHEA:17973]
